Isoleucine, leucine, valine biosynthesis in Naasia aerilata NBRC 108725

Genome GCF_030296595.1 (Actinomycetota); 9 of 11 orthologous groups present.

- IlvA, Threonine deaminase (COG1171; EC 4.3.1.19): QUE51_RS02855 (WP_286278105.1, 419 aa)
  L-threonine = 2-oxobutanoate + NH4(+)
- IlvB, Acetolactate synthase large subunit (COG0028; EC 2.2.1.6): QUE51_RS02730 (WP_286278087.1, 436 aa), QUE51_RS02735 (WP_286279232.1, 151 aa), QUE51_RS03255 (WP_286278176.1, 593 aa), QUE51_RS04665 (WP_286278449.1, 311 aa), QUE51_RS04670 (WP_286278450.1, 287 aa), QUE51_RS09740 (WP_286276206.1, 625 aa), QUE51_RS10450 (WP_286276350.1, 245 aa)
  2 pyruvate + H(+) = (2S)-2-acetolactate + CO2
- IlvH, Acetolactate synthase small subunit (COG0440; EC 2.2.1.6): QUE51_RS09745 (WP_286276207.1, 170 aa)
  2 pyruvate + H(+) = (2S)-2-acetolactate + CO2
- IlvC, Ketol-acid reductoisomerase (COG0059; EC 1.1.1.86): QUE51_RS09750 (WP_286276208.1, 341 aa)
  (1) (2R)-2,3-dihydroxy-3-methylbutanoate + NADP(+) = (2S)-2-acetolactate + NADPH + H(+). (2) (2R,3R)-2,3-dihydroxy-3-methylpentanoate + NADP(+) = (S)-2-ethyl-2-hydroxy-3-oxobutanoate + NADPH + H(+)
- IlvD, Dihydroxyacid dehydratase (COG0129; EC 4.2.1.9): QUE51_RS09735 (WP_286276205.1, 569 aa)
  (2R)-2,3-dihydroxy-3-methylbutanoate = 3-methyl-2-oxobutanoate + H2O
- LeuC, 3-isopropylmalate dehydratase large subunit (COG0065; EC 4.2.1.33): QUE51_RS04595 (WP_286278436.1, 48 aa), QUE51_RS04600 (WP_286278437.1, 373 aa), QUE51_RS04605 (WP_286278438.1, 422 aa)
  (2R,3S)-3-isopropylmalate = (2S)-2-isopropylmalate
- LeuD, 3-isopropylmalate dehydratase small subunit (COG0066; EC 4.2.1.33): QUE51_RS04590 (WP_286278435.1, 174 aa), QUE51_RS04610 (WP_286278439.1, 171 aa), QUE51_RS10570 (WP_286276375.1, 199 aa)
  (2R,3S)-3-isopropylmalate = (2S)-2-isopropylmalate
- IlvE, Branched-chain amino acid aminotransferase (COG0115; EC 2.6.1.42): QUE51_RS09360 (WP_286276129.1, 296 aa), QUE51_RS09795 (WP_286276214.1, 368 aa), QUE51_RS12140 (WP_286276641.1, 148 aa)
  L-leucine + 2-oxoglutarate = 4-methyl-2-oxopentanoate + L-glutamate
- AspB, Alanine aminotransferase (COG0436; EC 2.6.1.2): QUE51_RS01495 (WP_286277861.1, 399 aa), QUE51_RS02205 (WP_286277997.1, 89 aa), QUE51_RS07440 (WP_286278894.1, 407 aa), QUE51_RS12210 (WP_286276654.1, 380 aa)
  L-alanine + 2-oxoglutarate = pyruvate + L-glutamate
Not found in this genome: LeuA (COG0119), TyrB (COG1448)
